# External stimuli response > light > red/far red light > phytochrome-mediated agravitropism

Organism: Elaeis guineensis
Source: MapMan bin assignment (PLAZA 5.0)

External stimuli response > light > red/far red light > phytochrome-mediated agravitropism > regulator (GIL1) (2):
- p5.00_sc00084_p0065
- p5.00_sc00020_p0226

Identifier: 26.1.1.8
Parent bin: External stimuli response > light > red/far red light
Child terms with annotated genes: External stimuli response > light > red/far red light > phytochrome-mediated agravitropism > regulator (GIL1) (2)
